Siroheme biosynthesis in Litoreibacter janthinus

Class: Porphyrin-containing compound metabolism. Proteins placed by automatic annotation (unreviewed entries).

Sub-pathway: sirohydrochlorin from precorrin-2
Step 1 of 1: precorrin-2 dehydrogenase (EC 1.3.1.76). Genes: SAMN04488002_1195 (A0A1I6GBF3), SAMN04488002_2217 (A0A1I6GZS3)
  precorrin-2 + NAD(+) = sirohydrochlorin + NADH + 2 H(+) [RHEA:15613]

Not placed at a step:
Other members. Genes: SAMN04488002_2640 (A0A1I6H7M8)
